A KEGG organism pathway
Organism: Pediculus humanus corporis (human body louse) (Eukaryotes > Animals > Insects > other Insecta)
Projected from a reference pathway through KEGG orthologs, so not all of it need apply to this organism.

Genes:
  Phum_PHUM614620: helicase, putative [K11654; EC 5.6.2.-]
  Phum_PHUM268980: bromodomain adjacent to zinc finger protein domain 1, baz1, putative [K11655]
  Phum_PHUM455360: Chromatin accessibility complex protein, putative [K11656]
  Phum_PHUM474950: DNA polymerase epsilon subunit, putative [K02326; EC 2.7.7.7]
  Phum_PHUM269000: hepatitis B virus X associated protein, hbxa, putative [K11657]
  Phum_PHUM320320: fetal alzheimer antigen, falz, putative [K11728]
  Phum_PHUM268770: retinoblastoma-binding protein, putative [K10752]
  Phum_PHUM268780: retinoblastoma-binding protein, putative [K10752]
  Phum_PHUM163880: hypothetical protein [K23406]
  Phum_PHUM596830: Inorganic pyrophosphatase, putative [K11726; EC 3.6.1.1]
  Phum_PHUM537050: hypothetical protein [K25830]
  Phum_PHUM578860: Chromodomain helicase-DNA-binding protein, putative [K11643; EC 5.6.2.-]
  Phum_PHUM158460: histone deacetylase RPD3, putative [K06067; EC 3.5.1.98]
  Phum_PHUM399430: methyl-cpg binding protein, mbd, putative [K11590]
  Phum_PHUM171690: hypothetical protein [K11660]
  Phum_PHUM037410: transcriptional repressor p66 beta, putative [K23194]
  Phum_PHUM105990: hypothetical protein [K11647; EC 5.6.2.-]
  Phum_PHUM574570: Homeotic gene regulator, putative [K11647; EC 5.6.2.-]
  Phum_PHUM217130: snf5, putative [K11648]
  Phum_PHUM516080: hypothetical protein [K11649]
  Phum_PHUM523430: brg-1 associated factor, putative [K11650]
  Phum_PHUM055050: hypothetical protein [K11651]
  Phum_PHUM430440: Actin-5C [K05692]
  Phum_PHUM407500: hypothetical protein [K11652]
  Phum_PHUM518260: hypothetical protein [K25605]
  Phum_PHUM080380: trithorax group protein osa, putative [K11653]
  Phum_PHUM136380: requim, req/dpf2, putative [K13196]
  Phum_PHUM060660: hypothetical protein [K11765]
  Phum_PHUM244090: hypothetical protein [K11757]
  Phum_PHUM308910: Bromodomain-containing protein, putative [K11723]
  Phum_PHUM596660: PHD finger protein, putative [K22197]
  Phum_PHUM290520: hypothetical protein [K11665; EC 5.6.2.-]
  Phum_PHUM216230: zinc finger protein HIT domain-containing protein, putative [K11666]
  Phum_PHUM450760: hypothetical protein [K11668]
  Phum_PHUM176640: coiled-coil domain-containing protein, putative [K11669]
  Phum_PHUM299670: nfrkb, putative [K11671]
  Phum_PHUM043250: Microspherule protein, putative [K11674]
  Phum_PHUM562650: ubiquitin carboxyl-terminal hydrolase isozyme L5, putative [K05610; EC 3.4.19.12]
  Phum_PHUM307470: hypothetical protein [K04499; EC 5.6.2.4]
  Phum_PHUM366250: hypothetical protein [K11338; EC 5.6.2.3]
  Phum_PHUM332110: hypothetical protein [K11672]
  Phum_PHUM475090: hypothetical protein [K11673]
  Phum_PHUM284920: transcriptional repressor protein yy, putative [K09201]
  Phum_PHUM319290: Helicase, putative [K11661; EC 5.6.2.-]
  Phum_PHUM518270: DNA methyltransferase 1-associated protein, putative [K11324]
  Phum_PHUM466270: YEATS domain-containing protein, putative [K11341]
  Phum_PHUM103560: vacuolar protein sorting-associated protein 72, putative [K11664]
  Phum_PHUM503980: histone H2A, putative [K11251]
  Phum_PHUM504030: histone H2A, putative [K11251]
  Phum_PHUM504070: histone H2A [K11251]
  Phum_PHUM368550: histone H2AV, putative [K11251]
  Phum_PHUM003520: histone H2A [K11251]
  Phum_PHUM003590: histone H2A, putative [K11251]
  Phum_PHUM561030: hypothetical protein [K11662]
  Phum_PHUM268970: zinc finger protein HIT domain-containing protein, putative [K11663]
  Phum_PHUM249010: transformation/transcription domain-associated protein, putative [K08874]
  Phum_PHUM400130: hypothetical protein [K11339]
  Phum_PHUM422430: MRG-binding protein, putative [K11343]
  Phum_PHUM168430: Bromodomain-containing protein, putative [K11321]
  Phum_PHUM529410: hypothetical protein [K11319]
  Phum_PHUM052920: enhancer of polycomb, putative [K11322]
  Phum_PHUM263420: hypothetical protein [K11344]
  Phum_PHUM229890: histone acetyltransferase Tip60, putative [K11304; EC 2.3.1.48]

This pathway is ATP-dependent chromatin remodeling - Pediculus humanus corporis (human body louse).
KEGG pathway phu03082
Class: Genetic Information Processing > Chromosome
